# External stimuli response > temperature > heat response > transcriptional regulator (HsfA1)

Organism: Schrenkiella parvula
Source: MapMan bin assignment (PLAZA 5.0)

Genes assigned to this bin (4):
Sp1g28570, Sp3g02050, Sp6g27310, Sp7g16360

Identifier: 26.4.2.1
Parent bin: External stimuli response > temperature > heat response
